PlantSEED subsystem: Glutathionine biosynthesis

Organism: Sorghum bicolor. PlantSEED functional roles with their genes and reactions; genes were assigned by protein similarity to curated Arabidopsis enzymes.

Glutamate-cysteine ligase (EC 6.3.2.2)
  genes: Sobic.009G029600
  ATP + L-Glutamate + L-Cysteine => ADP + Phosphate + H+ + gamma-Glutamylcysteine
Glutathione synthase (EC 6.3.2.3)
  genes: Sobic.005G199400, Sobic.008G113600
  ATP + Glycine + gamma-Glutamylcysteine => ADP + Phosphate + GSH + H+

Class: Other